# D-Amino acid metabolism - Microbacterium horticulturae
KEGG pathway mhot00470
Organism: Microbacterium horticulturae (Prokaryotes > Bacteria > Actinomycetota > Microbacterium)
The steps and any description are KEGG's general ones. This genome's genes are matched to them by orthology.
Only part of this genome's gene assignments is listed here.
Class: Metabolism > Metabolism of other amino acids

Reactions:
D-Arginine => D-Ornithine. D-Arginine + H2O <=> D-Ornithine + Urea (R02458, EC 3.5.3.10). Catalysed by guanidinobutyrase / D-arginase: speB (PU630_16475).
D-Glutamine => D-Glutamate. D-Glutamine + H2O <=> D-Glutamate + Ammonia (R01579, EC 3.5.1.2). Catalysed by glutaminase: glsA (PU630_05340); phosphoribosylformylglycinamidine synthase subunit PurQ / glutaminase: purQ (PU630_00450).
D-Glutamate => UDP-N-acetylmuramoyl-L-alanyl-D-glutamate. ATP + UDP-N-acetylmuramoyl-L-alanine + D-Glutamate <=> ADP + Orthophosphate + UDP-N-acetylmuramoyl-L-alanyl-D-glutamate (R02783, EC 6.3.2.9). Catalysed by UDP-N-acetylmuramoylalanine--D-glutamate ligase: murD (PU630_06295).
L-Glutamate <=> D-Glutamate (R00260, EC 5.1.1.3). Catalysed by glutamate racemase: murI (PU630_09375).
LL-2,6-Diaminoheptanedioate <=> meso-2,6-Diaminoheptanedioate (R02735, EC 5.1.1.7). Catalysed by diaminopimelate epimerase: dapF (PU630_10655).
meso-2,6-Diaminoheptanedioate => L-Lysine. meso-2,6-Diaminoheptanedioate <=> L-Lysine + CO2 (R00451, EC 4.1.1.20). Catalysed by diaminopimelate decarboxylase: lysA (PU630_11155).
